Organism: Aegilops tauschii
Source: MapMan bin assignment (PLAZA 5.0)

Monoacylglycerol (10):
AET1Gv20569200, AET2Gv20422300, AET2Gv20845300, AET3Gv20636100, AET3Gv20797200, AET3Gv20797300, AET4Gv20284500, AET5Gv20400900, AET5Gv20401100, AET5Gv20680400

Subgroup 2 (12):
AET0Gv20011200 AET1Gv20256500 AET2Gv20605000 AET2Gv20843600 AET2Gv21101900 AET3Gv20191400 AET3Gv20704200 AET5Gv20402800 AET5Gv21079600 AET6Gv20816600 AET7Gv20635400 AET7Gv20950100

MapMan bin: Lipid metabolism > lipid degradation > triacylglycerol lipase activities
Identifier: 5.7.1
Parent bin: Lipid metabolism > lipid degradation
Child terms with annotated genes: Lipid metabolism > lipid degradation > triacylglycerol lipase activities > monoacylglycerol lipase (10); Lipid metabolism > lipid degradation > triacylglycerol lipase activities > diacyl-/triacylglycerol lipase activities (12)
